Organism: Erigeron canadensis
Source: MapMan bin assignment (PLAZA 5.0)

Genes assigned to this bin (1):
- ECA236G5031

MapMan bin: Protein modification > acetylation > NatB N-terminal acetylase complex > catalytic component NAA20
Identifier: 18.2.2.1
Parent bin: Protein modification > acetylation > NatB N-terminal acetylase complex
